Clusters of the STRING functional association network
Organism: Methanosarcina barkeri 3

Chorismate metabolic process: AKB80762.1, AKB80763.1, AKB81173.1, aroK, AKB81363.1, AKB82227.1, aroC, aroA-2, aroD, aroE, AKB82946.1
Chorismate biosynthetic process: aroK, AKB81363.1, aroC, aroA-2, aroD, aroE
Ribonucleoside monophosphate biosynthetic process, and glutaminyl-tRNA synthase (glutamine-hydrolyzing) activity: pyrE, purD, aspS, rpiA, AKB80801.1, AKB80802.1, purE, purQ, purS, carB, carA, gatE, AKB81789.1, pdxS, pdxT, gatD, purF, folD, glyA, AKB82049.1, AKB82116.1, pyrF, pyrC, pyrD, pyrK, AKB82762.1, purM, gatC, gatA, gatB, guaAA, AKB83318.1, AKB83319.1, prs, purC, purL, AKB83644.1, AKB83671.1, AKB83755.1, AKB83756.1, AKB83757.1, AKB83775.1, pyrI, pyrB, guaAB
Ribonucleoside monophosphate biosynthetic process: pyrE, purD, purE, purQ, purS, carB, carA, AKB81789.1, purF, folD, glyA, AKB82049.1, AKB82116.1, pyrF, pyrC, pyrD, pyrK, AKB82762.1, purM, AKB83318.1, AKB83319.1, purC, purL, AKB83644.1, AKB83671.1, AKB83775.1, pyrI, pyrB
UMP biosynthetic process, and Oxidoreductase FAD/NAD(P)-binding: pyrE, carB, carA, AKB81789.1, AKB82116.1, pyrF, pyrC, pyrD, pyrK, AKB83318.1, AKB83319.1, AKB83644.1, pyrI, pyrB
UMP biosynthetic process: pyrE, AKB81789.1, AKB82116.1, pyrF, pyrD, pyrK, AKB83644.1
Pyrimidine biosynthesis: carB, carA, pyrC, pyrI, pyrB
De novo IMP biosynthetic process: purD, purE, purQ, purS, purF, AKB82049.1, purM, purC, purL, AKB83671.1, AKB83775.1
Phosphoribosylformylglycinamidine synthase activity, and PurE domain: purD, purE, purQ, purS, purM, purL
Mixed, incl. glutaminyl-tRNA synthase (glutamine-hydrolyzing) activity, and Glutamine amidotransferase: aspS, rpiA, AKB80801.1, AKB80802.1, gatE, pdxS, pdxT, gatD, gatC, gatA, gatB, guaAA, prs, AKB83755.1, AKB83756.1, AKB83757.1, guaAB
glutaminyl-tRNA synthase (glutamine-hydrolyzing) activity, and GMP biosynthesis: aspS, gatE, gatD, gatC, gatA, gatB, guaAA, AKB83755.1, AKB83756.1, AKB83757.1, guaAB
glutaminyl-tRNA synthase (glutamine-hydrolyzing) activity: aspS, gatE, gatD, gatC, gatA, gatB
Pyruvate metabolism, and 2-Oxocarboxylic acid metabolism: AKB80620.1, AKB80766.1, AKB80863.1, AKB80868.1, AKB80976.1, AKB81459.1, AKB81460.1, AKB81468.1, ppcA, AKB81538.1, AKB81539.1, ilvD, leuD, AKB81625.1, AKB81642.1, AKB81643.1, AKB81644.1, AKB81645.1, AKB81646.1, leuC, AKB81704.1, AKB81710.1, AKB81711.1, AKB82020.1, AKB82172.1, AKB82173.1, leuC-2, AKB82334.1, AKB82453.1, AKB82454.1, AKB82610.1, AKB82624.1, AKB82704.1, AKB82705.1, leuD-2, AKB82800.1, htpX-2, ilvD-2, AKB83112.1, ackA, AKB83114.1, AKB83260.1, AKB83300.1, cimA, AKB83306.1, AKB83307.1, AKB83308.1, AKB83309.1, ilvC, hacB, AKB83342.1, AKB83343.1, ilvE, AKB83718.1, AKB83719.1, AKB84030.1, AKB84031.1, AKB84032.1, AKB84033.1
2-Oxocarboxylic acid metabolism, and Pyruvate metabolism: AKB80620.1, AKB80766.1, AKB80863.1, AKB80868.1, AKB81459.1, AKB81460.1, AKB81468.1, ppcA, AKB81538.1, AKB81539.1, ilvD, leuD, AKB81625.1, AKB81642.1, AKB81643.1, AKB81644.1, AKB81645.1, AKB81646.1, leuC, AKB81704.1, AKB81710.1, AKB81711.1, AKB82172.1, AKB82173.1, leuC-2, AKB82334.1, AKB82453.1, AKB82454.1, AKB82610.1, AKB82624.1, AKB82704.1, AKB82705.1, leuD-2, AKB82800.1, htpX-2, ilvD-2, AKB83260.1, AKB83300.1, cimA, AKB83306.1, AKB83307.1, AKB83308.1, AKB83309.1, ilvC, hacB, AKB83342.1, AKB83343.1, ilvE, AKB83718.1, AKB83719.1, AKB84030.1, AKB84031.1, AKB84032.1, AKB84033.1
2-Oxocarboxylic acid metabolism, and Pyruvate: AKB80620.1, AKB80766.1, AKB80863.1, AKB81459.1, AKB81460.1, ppcA, ilvD, leuD, AKB81625.1, AKB81642.1, AKB81643.1, AKB81644.1, AKB81645.1, AKB81646.1, leuC, AKB81704.1, AKB81710.1, AKB81711.1, AKB82172.1, AKB82173.1, leuC-2, AKB82453.1, AKB82454.1, AKB82610.1, AKB82624.1, AKB82704.1, AKB82705.1, leuD-2, AKB82800.1, htpX-2, ilvD-2, AKB83260.1, AKB83300.1, cimA, AKB83306.1, AKB83307.1, AKB83308.1, AKB83309.1, ilvC, hacB, AKB83342.1, ilvE, AKB83718.1, AKB83719.1, AKB84030.1, AKB84031.1, AKB84032.1, AKB84033.1
2-Oxocarboxylic acid metabolism, and Citrate cycle (TCA cycle): AKB80620.1, AKB80766.1, AKB80863.1, ppcA, ilvD, leuD, AKB81625.1, leuC, AKB81704.1, AKB81710.1, AKB81711.1, leuC-2, AKB82453.1, AKB82454.1, AKB82610.1, AKB82624.1, AKB82704.1, AKB82705.1, leuD-2, AKB82800.1, ilvD-2, AKB83260.1, cimA, AKB83306.1, AKB83307.1, AKB83308.1, AKB83309.1, ilvC, hacB, AKB83342.1, ilvE, AKB83718.1, AKB83719.1, AKB84030.1, AKB84031.1, AKB84032.1, AKB84033.1
Butanoate metabolism, and Pyruvate kinase-like domain superfamily: AKB80766.1, AKB80863.1, AKB81710.1, AKB81711.1, AKB82453.1, AKB82454.1, AKB82610.1, AKB82800.1, AKB83260.1, cimA, AKB83306.1, AKB83307.1, AKB83308.1, AKB83309.1, AKB84030.1, AKB84031.1, AKB84032.1, AKB84033.1
Citrate cycle (TCA cycle): AKB80766.1, AKB81710.1, AKB81711.1, AKB82453.1, AKB82454.1, AKB82610.1, AKB83260.1, AKB84030.1, AKB84031.1, AKB84032.1, AKB84033.1
Pyruvate synthase activity: AKB80766.1, AKB84030.1, AKB84031.1, AKB84032.1, AKB84033.1
C5-Branched dibasic acid metabolism: AKB80863.1, AKB82800.1, cimA, AKB83306.1, AKB83307.1, AKB83308.1, AKB83309.1
Branched-chain amino acid metabolic process, and Aconitase C-terminal domain: AKB80620.1, ilvD, leuD, AKB81625.1, leuC, leuC-2, AKB82624.1, AKB82704.1, AKB82705.1, leuD-2, ilvD-2, ilvC, hacB, AKB83342.1, ilvE, AKB83718.1, AKB83719.1
Leucine metabolic process, and Aconitase C-terminal domain: AKB80620.1, leuD, AKB81625.1, leuC, leuC-2, AKB82704.1, AKB82705.1, leuD-2, hacB, AKB83342.1, AKB83718.1, AKB83719.1
Homoaconitate hydratase activity, and 3-isopropylmalate dehydrogenase activity: leuD, AKB81625.1, leuC-2, hacB, AKB83342.1
Valine metabolic process: ilvD, AKB82624.1, ilvD-2, ilvC, ilvE
Indolepyruvate ferredoxin oxidoreductase activity, and Valine, leucine and isoleucine degradation: AKB81459.1, AKB81460.1, AKB81642.1, AKB81643.1, AKB81644.1, AKB81645.1, AKB81646.1, AKB82172.1, AKB82173.1, AKB83300.1
Acetate metabolic process, and Valine, leucine and isoleucine degradation: AKB81642.1, AKB81643.1, AKB81644.1, AKB81645.1, AKB81646.1
Indolepyruvate ferredoxin oxidoreductase activity, and ACT domain: AKB81459.1, AKB81460.1, AKB82172.1, AKB82173.1, AKB83300.1
Malate dehydrogenase activity, and Putative cyclase: AKB81468.1, AKB81538.1, AKB81539.1, AKB82334.1, AKB83343.1
Taurine and hypotaurine metabolism, and Acylphosphatase: AKB80976.1, AKB82020.1, AKB83112.1, ackA, AKB83114.1
Mixed, incl. Xenobiotic metabolic process, and Protein tetramerization: AKB80862.1, AKB80877.1, AKB81122.1, AKB81202.1, AKB81253.1, AKB81458.1, AKB81658.1, AKB81695.1, AKB81696.1, AKB81800.1, AKB82241.1, AKB82348.1, AKB82382.1, AKB82388.1, AKB82389.1, AKB83301.1, AKB83605.1, AKB83610.1, AKB83738.1, AKB83743.1, AKB83969.1
Mixed, incl. Xenobiotic metabolic process, and Protein tetramerization: AKB80862.1, AKB80877.1, AKB81122.1, AKB81202.1, AKB81253.1, AKB81458.1, AKB81658.1, AKB81695.1, AKB81696.1, AKB81800.1, AKB82348.1, AKB82382.1, AKB83301.1, AKB83605.1, AKB83610.1, AKB83969.1
Mixed, incl. Zinc-binding dehydrogenase, and Protein tetramerization: AKB80862.1, AKB80877.1, AKB81202.1, AKB81253.1, AKB81658.1, AKB81695.1, AKB81696.1, AKB81800.1, AKB82348.1, AKB83969.1
Zinc-binding dehydrogenase, and KR domain: AKB80877.1, AKB81658.1, AKB81696.1, AKB82348.1, AKB83969.1
Xenobiotic metabolic process, and Thioesterase domain: AKB81122.1, AKB81458.1, AKB82382.1, AKB83301.1, AKB83605.1, AKB83610.1
Rieske [2Fe-2S] domain, and Creatinase/aminopeptidase-like: AKB82241.1, AKB82388.1, AKB82389.1, AKB83738.1, AKB83743.1
Glycolysis / Gluconeogenesis, and HAD hydrolase, subfamily IA: AKB80582.1, AKB80846.1, AKB80857.1, AKB80944.1, eno, AKB81178.1, AKB81310.1, gpmA, gap, gpmI, AKB81707.1, gap-2, pgk, AKB82068.1, AKB82336.1, aroA, AKB82673.1, AKB82729.1, apgM, AKB82925.1, AKB82926.1, rbcL, aroA-3, aroB, tpiA, fae-hps, AKB83093.1, pfkC, pgk-2, AKB83128.1, cmk, AKB83261.1, AKB83281.1, gpmI-2, AKB83950.1
Glycolysis / Gluconeogenesis, and HPS/KGPDC domain: AKB80582.1, AKB80846.1, AKB80944.1, eno, AKB81178.1, gpmA, gap, gpmI, gap-2, pgk, AKB82336.1, aroA, AKB82729.1, apgM, aroA-3, aroB, tpiA, fae-hps, AKB83093.1, pfkC, pgk-2, AKB83128.1, cmk, AKB83261.1, gpmI-2, AKB83950.1
Glycolysis, and DeoC/FbaB/LacD aldolase: eno, gpmA, gap, gpmI, gap-2, pgk, AKB82336.1, aroA, apgM, aroA-3, aroB, tpiA, AKB83093.1, pfkC, pgk-2, AKB83128.1, AKB83261.1, gpmI-2
Glycolysis: eno, gpmA, gap, gpmI, gap-2, pgk, apgM, tpiA, pgk-2, gpmI-2
Phosphoglycerate mutase activity, and Gluconeogenesis: eno, gpmA, gpmI, tpiA, gpmI-2
